Paenarthrobacter ureafaciens SD-1

Carbohydrate-active enzymes of this genome, by CAZy family (locus or protein name [GenBank protein]).
Taxonomy ID: 37931
Lineage: cellular organisms; Bacteria; Bacillati; Actinomycetota; Actinomycetes; Micrococcales; Micrococcaceae; Paenarthrobacter
Glycoside Hydrolases (GH) in 55 proteins; GlycosylTransferases (GT) in 44 proteins; Polysaccharide Lyases (PL) in 2 proteins; Carbohydrate Esterases (CE) in 5 proteins; Carbohydrate-Binding Modules (CBM) in 11 proteins

GH1 (1): NL394_15995 [UYV96541.1]
GH2 (2): NL394_16360 [UYV96608.1]; NL394_00305 [UYV97734.1]
GH3 (3): NL394_14955 [UYV96352.1]; NL394_02770 [UYV98178.1]; NL394_03140 [UYV98244.1]
GH4 (1): NL394_15665 [UYV96481.1]
GH13 (5): NL394_04615 [UYV99702.1]; NL394_15700 (TreY) [UYV96486.1]; NL394_04620 (TreS) [UYV98516.1]; NL394_16265 [UYV96591.1]; NL394_21680 (TreS) [UYV97604.1]
GH15 (2): NL394_19575 [UYV97216.1]; NL394_20670 [UYV97413.1]
GH18+CBM5+CBM5 (1): NL394_16940 [UYV96721.1]
GH20 (1): NL394_04680 [UYV98524.1]
GH23 (1): NL394_23485 [UYW00115.1]
GH25 (1): NL394_14545 [UYV96279.1]
GH28 (1): NL394_20020 [UYV97290.1]
GH32 (4): NL394_02955 [UYV98210.1]; NL394_16715 [UYV96676.1]; NL394_06865 [UYV98923.1]; NL394_02950 [UYV98209.1]
GH32+CBM38+CBM38+CBM38+GH32 (1): NL394_20580 [UYV99852.1]
GH33 (2): NL394_03080 [UYV98234.1]; NL394_18835 [UYV97072.1]
GH35 (1): NL394_15395 [UYV96434.1]
GH36 (1): NL394_17925 [UYV96907.1]
GH38 (1): NL394_05255 [UYV98630.1]
GH42 (1): NL394_17295 [UYV96786.1]
GH43 (1): NL394_06195 [UYV98802.1]
GH51 (1): NL394_03265 [UYV98266.1]
GH65 (2): NL394_12240 [UYV95858.1]; NL394_09580 [UYV99423.1]
GH68 (1): NL394_06870 [UYV98924.1]
GH76 (1): NL394_03545 [UYV98320.1]
GH84 (1): NL394_00060 [UYV97692.1]
GH91 (2): NL394_20585 [UYV97398.1]; NL394_20630 [UYV99853.1]
GH176 (2): NL394_03280 [UYV98269.1]; NL394_02630 [UYV98151.1]
GH184 (5): NL394_15175 [UYV96393.1]; NL394_22205 [UYV99953.1]; NL394_23105 [UYW00100.1]; NL394_24000 [UYW00257.1]; NL394_23990 [UYW00222.1]
GH188 (1): NL394_09475 [UYV99402.1]
GHnc (2): NL394_03755 [UYV98359.1]; NL394_06625 [UYV98877.1]
GT1 (1): NL394_00745 [UYV97811.1]
GT2 (11): NL394_16935 [UYV96720.1]; NL394_14570 [UYV96284.1]; NL394_06735 [UYV98897.1]; NL394_14140 [UYV96208.1]; NL394_17020 [UYV96736.1]; NL394_10950 [UYV95629.1]; NL394_15870 [UYV96519.1]; NL394_03590 [UYV98329.1]; NL394_14595 [UYV96289.1]; NL394_00070 [UYV97694.1]; NL394_18690 [UYV97044.1]
GT4 (13): NL394_15675 (MshA) [UYV96482.1]; NL394_06740 [UYV98898.1]; NL394_16865 [UYV96706.1]; NL394_10795 [UYV99653.1]; NL394_10705 (GlgA) [UYV99636.1]; NL394_16835 [UYV96700.1]; NL394_00460 [UYV97764.1]; NL394_11295 [UYV95696.1]; NL394_03275 [UYV98268.1]; NL394_03725 [UYV98353.1]; NL394_06750 [UYV98900.1]; NL394_16860 [UYV96705.1]; NL394_07325 [UYV99007.1]
GT9 (2): NL394_00440 [UYV97760.1]; NL394_00450 [UYV97762.1]
GT20 (1): NL394_04695 [UYV99704.1]
GT26 (1): NL394_14145 [UYV96209.1]
GT26+GT2+GT2 (1): NL394_10820 [UYV99658.1]
GT28 (1): NL394_08335 (MurG) [UYV99192.1]
GT35 (1): NL394_04610 (GlgP) [UYV98515.1]
GT39 (1): NL394_06590 [UYV98873.1]
GT51 (2): NL394_17960 [UYV96914.1]; NL394_18310 [UYV96976.1]
GT87 (1): NL394_16375 [UYV96611.1]
GT119 (2): NL394_00155 [UYV97710.1]; NL394_08330 (FtsW) [UYV99191.1]
GTnc (5): NL394_16845 [UYV96702.1]; NL394_10790 [UYV99652.1]; NL394_18350 [UYV96983.1]; NL394_06535 [UYV98862.1]; NL394_00455 [UYV97763.1]
PL11 (1): NL394_18365 [UYV99839.1]
PL26 (1): NL394_18360 [UYV96984.1]
CE4 (1): NL394_09540 [UYV99415.1]
CE7 (1): NL394_17230 [UYV96775.1]
CE9 (1): NL394_14060 [UYV96194.1]
CE12 (1): NL394_17240 [UYV96777.1]
CE14 (1): NL394_06430 (McA) [UYV98844.1]
CBM48+GH13 (5): NL394_15695 (TreZ) [UYV99818.1]; NL394_04585 (GlgX) [UYV98510.1]; NL394_04625 [UYV98517.1]; NL394_12260 (GlgX) [UYV95862.1]; NL394_15705 (GlgX) [UYV96487.1]
CBM50 (3): NL394_16310 [UYV96598.1]; NL394_14670 [UYV96302.1]; NL394_13020 [UYV96003.1]
CBM50+CBM50+CBM50+GH23 (1): NL394_08250 [UYV99176.1]